Organism: Citrus clementina
Source: MapMan bin assignment (PLAZA 5.0)

Genes assigned to this bin (1):
- LOC18041442 (uncharacterized LOC18041442)

MapMan bin: Cell cycle organisation > mitosis and meiosis > sister chromatid separation > spindle assembly checkpoint machinery > checkpoint protein (RAD17)
Identifier: 13.3.4.5.8
Parent bin: Cell cycle organisation > mitosis and meiosis > sister chromatid separation > spindle assembly checkpoint machinery
